Phenylacetate degradation in Prosthecochloris vibrioformis

Class: Aromatic compound metabolism. Proteins placed by automatic annotation (unreviewed entries).

Member: phenylacetate--CoA ligase (EC 6.2.1.30). Genes: FGF68_04515 (A0A5C4S0A0)
  2-phenylacetate + ATP + CoA = phenylacetyl-CoA + AMP + diphosphate [RHEA:20956]
